Organism: Brassica rapa
Source: MapMan bin assignment (PLAZA 5.0)

Genes assigned to this bin (1):
- BraA04t15727Z

MapMan bin: Protein biosynthesis > organelle machinery > plastidial ribosome > large ribosomal subunit proteome > component psRPL1
Identifier: 17.7.2.1.1
Parent bin: Protein biosynthesis > organelle machinery > plastidial ribosome > large ribosomal subunit proteome
